Organism: Vibrio marinisediminis. Proteins placed by automatic annotation (unreviewed entries).

Other members. Genes: H2O73_18585 (A0A7W2FUA1), H2O73_18590 (A0A7W2FUA9), H2O73_18580 (A0A7W2IV99), H2O73_18575 (A0A7W2IVE7)

Pathway: alginate biosynthesis (glycan biosynthesis) in Vibrio marinisediminis.
